One subsystem of 1944633.3 (emmamglass/ProbioticsAndWomensHealth), a genome-scale metabolic model of Ornithinibacillus massiliensis: 3 reactions and 1 gene.
The model file names no subsystems; reactions are grouped by the subsystem or pathway that their identifiers have in BiGG, VMH, KEGG or MetaCyc, so a group may be only a fragment of its pathway.

- NADPH + O2 + H+ + Limonene -> (-)-trans-Carveol + H2O + NADP in the cytosol. (-)-Limonene,NADPH:oxygen oxidoreductase (6-hydroxylating) (EC 1.14.13.48), encoded by ag:AAC25032.
- NADP + (-)-trans-Carveol <-> Carvol + NADPH + H+ in the cytosol. Carveol Dehydrogenase (EC 1.1.1.243), encoded by ag:AAC25032.
- NADPH + O2 + H+ + Limonene -> Perillyl alcohol + H2O + NADP in the cytosol. (-)-Limonene,NADPH:oxygen oxidoreductase (7-hydroxylating) (EC 1.14.13.49), encoded by ag:AAC25032.

Subsystem: Monoterpenoid biosynthesis